Pathway: Phosphotransferase system (PTS) - Providencia alcalifaciens
KEGG pathway pala02060
Organism: Providencia alcalifaciens (Prokaryotes > Bacteria > Enterobacteria > Providencia)
Genes are placed on KEGG's reference pathway by orthology. The organism may not use every step.
Class: Environmental Information Processing > Membrane transport

[Interactions and regulation (reference wiring, genes placed by orthology)]
  CO695_11325 [ptsI] activates CO695_11330 [ptsH] by phosphorylation.
  CO695_11330 [ptsH] activates CO695_11320 [crr], CO695_18620 [nagE], the complex of CO695_06950 [malX] + CO695_11320 [crr], CO695_00565 [scrA], the complex of CO695_03080 [murP] + CO695_11320 [crr], the complex of CO695_13885 [manZ] + CO695_13890 [manY] + CO695_13895 [manX] and the complex of CO695_16240 [ulaA] + cmtB/CO695_04585 [ulaC] + CO695_04580 [ulaB]/CO695_16235 [ulaB] by phosphorylation.
  CO695_11320 [crr] is linked to D-Glucose 6-phosphate (relation type not given).
  The complex of CO695_13885 [manZ] + CO695_13890 [manY] + CO695_13895 [manX] is linked to D-Mannose 6-phosphate (relation type not given).
  CO695_18620 [nagE] is linked to N-Acetyl-D-glucosamine 6-phosphate (relation type not given).
  The complex of CO695_06950 [malX] + CO695_11320 [crr] is linked to Maltose 6'-phosphate/D-Glucose 6-phosphate (relation type not given).
  CO695_00565 [scrA] is linked to Sucrose 6-phosphate (relation type not given).
  CO695_11320 [crr] is linked to Arbutin 6-phosphate/Salicin 6-phosphate/6-Phospho-beta-D-glucosyl-(1,4)-D-glucose (relation type not given).
  The complex of CO695_03080 [murP] + CO695_11320 [crr] is linked to N-Acetylmuramic acid 6-phosphate (relation type not given).
  CO695_11320 [crr] is linked to alpha,alpha'-Trehalose 6-phosphate (relation type not given).
  The complex of CO695_16240 [ulaA] + cmtB/CO695_04585 [ulaC] + CO695_04580 [ulaB]/CO695_16235 [ulaB] is linked to L-Ascorbate 6-phosphate (relation type not given).
  D-Glucose is linked to CO695_11320 [crr] (relation type not given).
  D-Mannose is linked to the complex of CO695_13885 [manZ] + CO695_13890 [manY] + CO695_13895 [manX] (relation type not given).
  CO695_12500 [fruK] is linked to beta-D-Fructose 1,6-bisphosphate (relation type not given).
  N-Acetyl-D-glucosamine is linked to CO695_18620 [nagE] (relation type not given).
  Maltose/D-Glucose is linked to the complex of CO695_06950 [malX] + CO695_11320 [crr] (relation type not given).
  CO695_08180 [ptsP] activates CO695_07540 [ptsO] by phosphorylation.
  CO695_07540 [ptsO] activates CO695_07550 [ptsN] by phosphorylation.
  Sucrose is linked to CO695_00565 [scrA] (relation type not given).
  Arbutin/Salicin/Cellobiose is linked to CO695_11320 [crr] (relation type not given).
  Nitrogen is linked to CO695_07550 [ptsN] (relation type not given).
  alpha,alpha-Trehalose is linked to CO695_11320 [crr] (relation type not given).
  N-Acetylmuramate is linked to the complex of CO695_03080 [murP] + CO695_11320 [crr] (relation type not given).
  Ascorbate is linked to the complex of CO695_16240 [ulaA] + cmtB/CO695_04585 [ulaC] + CO695_04580 [ulaB]/CO695_16235 [ulaB] (relation type not given).

[Genes]
  CO695_11325: phosphoenolpyruvate-protein phosphotransferase PtsI [K08483; EC 2.7.3.9]
  CO695_11330: HPr family phosphocarrier protein [K02784]
  CO695_11320: PTS glucose transporter subunit IIA [K02777; EC 2.7.1.-]
  CO695_18620: PTS N-acetyl glucosamine transporter subunit IIABC [K02804; EC 2.7.1.193]
  CO695_06950: PTS trehalose transporter subunit IIC [K02791; EC 2.7.1.199, 2.7.1.208]
  CO695_00565: PTS sugar transporter subunit IIA [K02810; EC 2.7.1.211]
  CO695_03080: PTS N-acetylmuramic acid transporter subunits IIBC [K11192; EC 2.7.1.192]
  CO695_13895: PTS mannose transporter subunit IIAB [K02794; EC 2.7.1.191]
  CO695_13890: PTS mannose/fructose/sorbose transporter subunit IIC [K02795]
  CO695_13885: PTS mannose transporter subunit IID [K02796]
  CO695_04585: PTS ascorbate-specific transporter subunit IIA [K02821; EC 2.7.1.194]
  cmtB (CO695_16230): PTS mannitol transporter subunit IIA [K02821; EC 2.7.1.194]
  CO695_04580: PTS ascorbate transporter subunit IIC [K02822; EC 2.7.1.194]
  CO695_16235: PTS ascorbate transporter subunit IIB [K02822; EC 2.7.1.194]
  CO695_16240: PTS ascorbate transporter subunit IIC [K03475]
  CO695_12500: 1-phosphofructokinase [K00882; EC 2.7.1.56]
  CO695_08180: phosphoenolpyruvate-protein phosphotransferase PtsP [K08484; EC 2.7.3.9]
  CO695_07540: HPr family phosphocarrier protein [K08485]
  CO695_07550: PTS IIA-like nitrogen regulatory protein PtsN [K02806; EC 2.7.1.-]
